Nucleotide metabolism > deoxynucleotides > salvage pathway > thymidylate kinase
Schrenkiella parvula, MapMan bin assignment (PLAZA 5.0)

Identifier: 6.3.2.3
Parent bin: Nucleotide metabolism > deoxynucleotides > salvage pathway

Genes assigned to this bin (1):
- Sp6g21120
